One subsystem of EMBL GEMs Oscillatoria acuminata PCC 6304, a genome-scale metabolic model of Oscillatoria acuminata PCC 6304: 23 reactions and 23 genes.
The model file names no subsystems; reactions are grouped by the subsystem or pathway that their identifiers have in BiGG, VMH, KEGG or MetaCyc, so a group may be only a fragment of its pathway.

reaction | equation | compartment | EC | gene rule | PMID
Adenylosuccinate synthase | L-Aspartate + GTP + IMP => N6-(1,2-Dicarboxyethyl)-AMP + GDP + 2 H+ + Phosphate | cytosol | 6.3.4.4 | WP_015150757.1 | -
Adenylsuccinate lyase | N6-(1,2-Dicarboxyethyl)-AMP <=> AMP + Fumarate | cytosol | 4.3.2.2 | WP_044194273.1 | -
Adenylosuccinate lyase | (S)-2-[5-Amino-1-(5-phospho-D-ribosyl)imidazole-4-carboxamido]succinate <=> 5-Amino-1-(5-Phospho-D-ribosyl)imidazole-4-carboxamide + Fumarate | cytosol | 4.3.2.2 | WP_044194273.1 | -
Phosphoribosylaminoimidazolecarboxamide formyltransferase | 10-Formyltetrahydrofolate + 5-Amino-1-(5-Phospho-D-ribosyl)imidazole-4-carboxamide <=> 5-Formamido-1-(5-phospho-D-ribosyl)imidazole-4-carboxamide + 5,6,7,8-Tetrahydrofolate | cytosol | 2.1.2.3 | WP_015146532.1 | -
IMP cyclohydrolase | H2O + IMP <=> 5-Formamido-1-(5-phospho-D-ribosyl)imidazole-4-carboxamide | cytosol | 3.5.4.10 | WP_015146532.1 | -
Phosphoribosylglycinamide formyltransferase | 10-Formyltetrahydrofolate + N1-(5-Phospho-D-ribosyl)glycinamide <=> N2-Formyl-N1-(5-phospho-D-ribosyl)glycinamide + H+ + 5,6,7,8-Tetrahydrofolate | cytosol | 2.1.2.2 | WP_015148778.1 or WP_015150238.1 | -
Phosphoribosylformylglycinamidine synthase | ATP + N2-Formyl-N1-(5-phospho-D-ribosyl)glycinamide + L-Glutamine + H2O => ADP + 2-(Formamido)-N1-(5-phospho-D-ribosyl)acetamidine + L-Glutamate + H+ + Phosphate | cytosol | 6.3.5.3 | WP_015147277.1 or WP_015150775.1 | -
Phosphoribosylaminoimidazole synthase | ATP + 2-(Formamido)-N1-(5-phospho-D-ribosyl)acetamidine => ADP + 5-amino-1-(5-phospho-D-ribosyl)imidazole + 2 H+ + Phosphate | cytosol | 6.3.3.1 | WP_015150318.1 | -
Phosphoribosylaminoimidazole carboxylase | 5-amino-1-(5-phospho-D-ribosyl)imidazole + ATP + Bicarbonate => 5-phosphoribosyl-5-carboxyaminoimidazole + ADP + H+ + Phosphate | cytosol | 6.3.4.18 | WP_015151032.1 | -
Phosphoribosylaminoimidazole carboxylase (mutase rxn) | 5-amino-1-(5-phospho-D-ribosyl)imidazole-4-carboxylate <=> 5-phosphoribosyl-5-carboxyaminoimidazole | cytosol | 5.4.99.18 | WP_015151032.1 | -
Aspartate carbamoyltransferase | L-Aspartate + Carbamoyl phosphate => N-Carbamoyl-L-aspartate + H+ + Phosphate | cytosol | 2.1.3.2 | WP_015149921.1 | -
Dihydroorotase | (S)-Dihydroorotate + H2O <=> N-Carbamoyl-L-aspartate + H+ | cytosol | 3.5.2.3 | WP_015147947.1 or WP_015148689.1 | -
CTP synthase (glutamine) | ATP + L-Glutamine + H2O + UTP => ADP + CTP + L-Glutamate + 2 H+ + Phosphate | cytosol | 6.3.4.2 | WP_015150011.1 | -
Dihydoorotic acid dehydrogenase  irreversible | (S)-Dihydroorotate + O2 => Hydrogen peroxide + Orotate | cytosol | 1.3.99.11 | WP_015150553.1 | -
Orotate phosphoribosyltransferase | Orotidine 5'-phosphate + Diphosphate <=> Orotate + 5-Phospho-alpha-D-ribose 1-diphosphate | cytosol | 2.4.2.10 | WP_015148660.1 or WP_015151429.1 | -
Glutamine phosphoribosyldiphosphate amidotransferase | L-Glutamine + H2O + 5-Phospho-alpha-D-ribose 1-diphosphate => L-Glutamate + Diphosphate + 5-Phospho-beta-D-ribosylamine | cytosol | 2.4.2.14 | WP_015147278.1 | -
Phosphoribosylglycinamide synthase | ATP + Glycine + 5-Phospho-beta-D-ribosylamine <=> ADP + N1-(5-Phospho-D-ribosyl)glycinamide + H+ + Phosphate | cytosol | 6.3.4.13 | WP_015149492.1 | -
GAR transformylase-T | ATP + Formate + N1-(5-Phospho-D-ribosyl)glycinamide => ADP + N2-Formyl-N1-(5-phospho-D-ribosyl)glycinamide + H+ + Phosphate | cytosol | 2.1.2.- | WP_015150238.1 | -
IMP dehydrogenase | H2O + IMP + Nicotinamide adenine dinucleotide => H+ + Nicotinamide adenine dinucleotide - reduced + Xanthosine 5'-phosphate | cytosol | 1.1.1.205 | WP_015147093.1 or WP_015148103.1 | -
GMP synthase | ATP + Ammonium + Xanthosine 5'-phosphate => AMP + GMP + 2 H+ + Diphosphate | cytosol | 6.3.5.2 | WP_044197907.1 | -
GMP synthase | ATP + L-Glutamine + H2O + Xanthosine 5'-phosphate => AMP + L-Glutamate + GMP + 2 H+ + Diphosphate | cytosol | 6.3.5.2 | WP_044197907.1 | -
Orotidine-5'-phosphate decarboxylase | H+ + Orotidine 5'-phosphate => CO2 + UMP | cytosol | 4.1.1.23 | WP_015151429.1 or WP_044194394.1 | -
Phosphoribosylaminoimidazolesuccinocarboxamide synthase | 5-amino-1-(5-phospho-D-ribosyl)imidazole-4-carboxylate + L-Aspartate + ATP => (S)-2-[5-Amino-1-(5-phospho-D-ribosyl)imidazole-4-carboxamido]succinate + ADP + H+ + Phosphate | cytosol | 6.3.2.6 | WP_015152032.1 | -

Subsystem: Purine and Pyrimidine Biosynthesis